A KEGG organism pathway
Organism: Thalassolituus hydrocarboniclasticus (Prokaryotes > Bacteria > other Gammaproteobacteria > Thalassolituus)
Derived from the reference map by orthology, which does not show that the pathway is active here.
Only part of this genome's gene assignments is listed here.

[Reaction sequence 1]
Step 1: Acetyl-CoA <=> Acetyl phosphate. Acetyl-CoA + Orthophosphate <=> CoA + Acetyl phosphate (R00230, EC 2.3.1.8). Catalysed by phosphate acetyltransferase: pta (HUF19_06050).
Step 2: Acetyl phosphate <=> Acetate. ATP + Acetate <=> ADP + Acetyl phosphate (R00315, EC 2.7.2.1). Catalysed by acetate kinase: HUF19_06055.

[Further reactions]
  Succinate <=> Fumarate. Quinone + Succinate <=> Hydroquinone + Fumarate (R02164, EC 1.3.5.1). Catalysed by succinate dehydrogenase cytochrome b subunit: sdhC (HUF19_07875); succinate dehydrogenase membrane anchor subunit: sdhD (HUF19_07880).
  Acetoacetyl-CoA => Acetyl-CoA. 2 Acetyl-CoA <=> CoA + Acetoacetyl-CoA (R00238, EC 2.3.1.9). Catalysed by acetyl-CoA C-acetyltransferase: HUF19_00970, HUF19_04340, HUF19_06760, HUF19_13465, HUF19_14380.
  Pyruvate => Phosphoenolpyruvate. ATP + Pyruvate + H2O <=> AMP + Phosphoenolpyruvate + Orthophosphate (R00199, EC 2.7.9.2). Catalysed by pyruvate, water dikinase: ppsA (HUF19_08435).
  Phosphoenolpyruvate => Oxaloacetate. Orthophosphate + Oxaloacetate <=> H2O + Phosphoenolpyruvate + CO2 (R00345, EC 4.1.1.31). Catalysed by phosphoenolpyruvate carboxylase: ppc (HUF19_05415).
  Pyruvate => Oxaloacetate. ATP + Pyruvate + HCO3- <=> ADP + Orthophosphate + Oxaloacetate (R00344, EC 6.4.1.1). Catalysed by pyruvate carboxylase subunit A: HUF19_02050; pyruvate carboxylase subunit B: oadA (HUF19_02055).
  Succinate => Succinyl-CoA. ATP + Succinate + CoA <=> ADP + Orthophosphate + Succinyl-CoA (R00405, EC 6.2.1.5). Catalysed by succinyl-CoA synthetase alpha subunit: sucD (HUF19_07915); succinyl-CoA synthetase beta subunit: sucC (HUF19_07910).
  2-Oxoglutarate => Isocitrate. Isocitrate + NADP+ <=> 2-Oxoglutarate + CO2 + NADPH + H+ (R00267, EC 1.1.1.42). Catalysed by isocitrate dehydrogenase: HUF19_08890.
  Isocitrate => cis-Aconitate. Isocitrate <=> cis-Aconitate + H2O (R01900, EC 4.2.1.3). Catalysed by aconitate hydratase: acnA (HUF19_09540); aconitate hydratase 2 / 2-methylisocitrate dehydratase: HUF19_09520, HUF19_09560.
  cis-Aconitate => Citrate. Citrate <=> cis-Aconitate + H2O (R01325, EC 4.2.1.3). Catalysed by aconitate hydratase: acnA; aconitate hydratase 2 / 2-methylisocitrate dehydratase: HUF19_09520, HUF19_09560.
  10-Formyltetrahydrofolate => 5,10-Methenyltetrahydrofolate. 5,10-Methenyltetrahydrofolate + H2O <=> 10-Formyltetrahydrofolate + H+ (R01655, EC 3.5.4.9). Catalysed by methylenetetrahydrofolate dehydrogenase (NADP+) / methenyltetrahydrofolate cyclohydrolase: folD (HUF19_09220).
  5,10-Methenyltetrahydrofolate => 5,10-Methylenetetrahydrofolate. 5,10-Methylenetetrahydrofolate + NADP+ <=> 5,10-Methenyltetrahydrofolate + NADPH (R01220, EC 1.5.1.5). Catalysed by methylenetetrahydrofolate dehydrogenase (NADP+) / methenyltetrahydrofolate cyclohydrolase: folD.
  5,10-Methylenetetrahydrofolate => 5-Methyltetrahydrofolate. 5-Methyltetrahydrofolate + NAD+ <=> 5,10-Methylenetetrahydrofolate + NADH + H+ (R07168, EC 1.5.1.54). Catalysed by methylenetetrahydrofolate reductase (NADH): metF (HUF19_01180).
  Acetate => Acetyl-CoA. ATP + Acetate + CoA <=> AMP + Diphosphate + Acetyl-CoA (R00235, EC 6.2.1.1). Catalysed by acetyl-CoA synthetase: acs (HUF19_06200), HUF19_13430.

This pathway is Carbon fixation pathways in prokaryotes - Thalassolituus hydrocarboniclasticus.
KEGG pathway twan00720
Class: Metabolism > Energy metabolism

[Modules complete in this genome]
  Phosphate acetyltransferase-acetate kinase pathway, acetyl-CoA => acetate (M00579)
